Organism: Homo sapiens
Evidence: text mining, prediction, high-throughput screens or automatic expansion of pathway diagrams; not curated as such by hand

Text-mined or predicted regulation:
1. Transcription factors without a cited paper, each regulates transcription of [this gene product]: CTCF [PAZAR, DoRothEA confidence D]

Intercellular roles and location: cell surface, ecm, extracellular, plasma membrane, secreted

Target: IGHV4-39
Identifier: P01824
Protein name: Immunoglobulin heavy variable 4-39